Organism: Candidatus Methanogranum sp. U3.2.1, genome GCA_019262145.1 (Thermoplasmatota); 1 of 2 orthologous groups of one pathway present.

- AsnB, Asparagine synthetase B (glutamine-hydrolyzing) (COG0367; EC 6.3.5.4): KRP56_04955 (UAL07192.1, 317 aa), KRP56_05755 (UAL07337.1, 262 aa)
  L-aspartate + L-glutamine + ATP + H2O = L-asparagine + L-glutamate + AMP + diphosphate + H(+)
Not found in this genome: AsnA (COG2502)

Pathway or system: Asparagine biosynthesis.
